Siroheme biosynthesis in Chitinophaga oryziterrae

Class: Porphyrin-containing compound metabolism. Proteins placed by automatic annotation (unreviewed entries).

Sub-pathway: sirohydrochlorin from precorrin-2
Step 1 of 1: precorrin-2 dehydrogenase (EC 1.3.1.76). Genes: GO495_03305 (A0A6N8J4H7)
  precorrin-2 + NAD(+) = sirohydrochlorin + NADH + 2 H(+) [RHEA:15613]
